Fatty acid biosynthesis in Cryptosporangium phraense

Class: Lipid metabolism. Proteins placed by automatic annotation (unreviewed entries).

Member: beta-ketoacyl-[acyl-carrier-protein] synthase III (EC 2.3.1.180). Genes: fabH (FL583_13590, A0A545AT50)
  malonyl-[ACP] + acetyl-CoA + H(+) = 3-oxobutanoyl-[ACP] + CO2 + CoA [RHEA:12080]
Member: 3-oxoacyl-[acyl-carrier-protein] reductase (EC 1.1.1.100). Genes: fabG (FL583_37490, A0A545AEZ9)
  a (3R)-hydroxyacyl-[ACP] + NADP(+) = a 3-oxoacyl-[ACP] + NADPH + H(+) [RHEA:17397]
Other members. Genes: acpP (FL583_13585, A0A545AT64)
